One subsystem of EMBL GEMs Formosa agariphila KMM 3901 type strain KMM 3901, a genome-scale metabolic model of Formosa agariphila KMM 3901 type strain KMM 3901: 90 reactions and 22 genes.
The model file names no subsystems; reactions are grouped by the subsystem or pathway that their identifiers have in BiGG, VMH, KEGG or MetaCyc, so a group may be only a fragment of its pathway.

1. 2-Acyl-sn-glycero-3-phosphoglycerol (n-C12:0) transporter via facilitated diffusion (periplasm)
   2-Acyl-sn-glycero-3-phosphoglycerol (n-C12:0) [periplasm] -> 2-Acyl-sn-glycero-3-phosphoglycerol (n-C12:0) [cytosol]

2. 2-Acyl-sn-glycero-3-phosphoglycerol (n-C14:0) transporter via facilitated diffusion (periplasm)
   2-Acyl-sn-glycero-3-phosphoglycerol (n-C14:0) [periplasm] -> 2-Acyl-sn-glycero-3-phosphoglycerol (n-C14:0) [cytosol]

3. 2-Acyl-sn-glycero-3-phosphoglycerol (n-C14:1) transporter via facilitated diffusion (periplasm)
   2-Acyl-sn-glycero-3-phosphoglycerol (n-C14:1) [periplasm] -> 2-Acyl-sn-glycero-3-phosphoglycerol (n-C14:1) [cytosol]

4. 2-Acyl-sn-glycero-3-phosphoglycerol (n-C16:1) transporter via facilitated diffusion (periplasm)
   2-Acyl-sn-glycero-3-phosphoglycerol (n-C16:1) [periplasm] -> 2-Acyl-sn-glycero-3-phosphoglycerol (n-C16:1) [cytosol]

5. 2-Acyl-sn-glycero-3-phosphoglycerol (n-C18:0) transporter via facilitated diffusion (periplasm)
   2-Acyl-sn-glycero-3-phosphoglycerol (n-C18:0) [periplasm] -> 2-Acyl-sn-glycero-3-phosphoglycerol (n-C18:0) [cytosol]

6. 2-Acyl-sn-glycero-3-phosphoglycerol (n-C18:1) transporter via facilitated diffusion (periplasm)
   2-Acyl-sn-glycero-3-phosphoglycerol (n-C18:1) [periplasm] -> 2-Acyl-sn-glycero-3-phosphoglycerol (n-C18:1) [cytosol]

7. 2-oxobutanoate transport out via proton symport (periplasm)
   2-Oxobutanoate [cytosol] + H+ [cytosol] -> H+ [periplasm] + 2-Oxobutanoate [periplasm]

8. 3OXOADPt LPAREN pp RPAREN
   H+ [periplasm] + 3-Oxoadipate [periplasm] <-> H+ [cytosol] + 3-Oxoadipate [cytosol]

9. 4 hydroxyphenylacetate transport in via proton symport periplasm
   H+ [periplasm] + 4-Hydroxyphenylacetate [periplasm] -> H+ [cytosol] + 4-Hydroxyphenylacetate [cytosol]

10. Arsenite transporter via sodium antiport (periplasm)
   Arsenite [cytosol] + Sodium [periplasm] -> Sodium [cytosol] + Arsenite [periplasm]
   Genes: WP_038529241.1

11. L-aspartate transport in via proton symport (periplasm)
   L-Aspartate [periplasm] + H+ [periplasm] -> L-Aspartate [cytosol] + H+ [cytosol]
   Genes: WP_038529559.1

12. Butanol transport via proton symport (periplasm)
   H+ [periplasm] + Butanol [periplasm] <-> H+ [cytosol] + Butanol [cytosol]

13. Butyrate transport via proton symport, reversible (periplasm)
   Butyrate (n-C4:0) [periplasm] + H+ [periplasm] <-> Butyrate (n-C4:0) [cytosol] + H+ [cytosol]

14. Benzoate transport in via proton symport (periplasm)
   H+ [periplasm] + Benzoate [periplasm] -> H+ [cytosol] + Benzoate [cytosol]

15. CO2 transporter via diffusion (periplasm)
   CO2 [periplasm] <-> CO2 [cytosol]
   Genes: none (spontaneous)

16. Cobalt transport out via proton antiporter (periplasm)
   Co2+ [cytosol] + H+ [periplasm] + Potassium [periplasm] -> H+ [cytosol] + Potassium [cytosol] + Co2+ [periplasm]

17. L-cysteine export via ABC system (cytoplasm to periplasm), EC 3.6.3.21
   ATP [cytosol] + L-Cysteine [cytosol] + H2O [cytosol] -> ADP [cytosol] + H+ [cytosol] + Phosphate [cytosol] + L-Cysteine [periplasm]
   Genes: WP_038529226.1

18. Deoxy D ribose transport via proton symport periplasm
   H+ [periplasm] + Deoxyribose [periplasm] <-> H+ [cytosol] + Deoxyribose [cytosol]
   Genes: WP_038532082.1

19. Ethanol reversible transport via diffusion (periplasm)
   Ethanol [periplasm] <-> Ethanol [cytosol]
   Genes: none (spontaneous)

20. Fatty-acid--CoA ligase (isobutanoate transport via vectoral Co-A coupling)
   ATP [cytosol] + CoA [cytosol] + H+ [periplasm] + Isobutyrate [periplasm] -> AMP [cytosol] + H+ [cytosol] + Diphosphate [cytosol] + Isobutyryl-CoA [cytosol]

21. Fatty-acid--CoA ligase (isovalerate transport via vectoral Co-A coupling)
   ATP [cytosol] + CoA [cytosol] + H+ [periplasm] + 3-Methylbutanoic acid [periplasm] -> AMP [cytosol] + H+ [cytosol] + Diphosphate [cytosol] + Isovaleryl-CoA [cytosol]

22. L-fucose transport via proton symport (periplasm)
   L-Fucose [periplasm] + H+ [periplasm] <-> L-Fucose [cytosol] + H+ [cytosol]
   Genes: WP_038533475.1 or WP_051774905.1

23. Sn-glycerol-3-phosphoethanolamine transport via ABC system (periplasm)
   ATP [cytosol] + H2O [cytosol] + Sn-Glycero-3-phosphoethanolamine [periplasm] -> ADP [cytosol] + Sn-Glycero-3-phosphoethanolamine [cytosol] + H+ [cytosol] + Phosphate [cytosol]

24. Sn-glycerol-3-phosphoglycerol transport via ABC system (periplasm)
   ATP [cytosol] + H2O [cytosol] + Glycerophosphoglycerol [periplasm] -> ADP [cytosol] + Glycerophosphoglycerol [cytosol] + H+ [cytosol] + Phosphate [cytosol]

25. D-galacturonate transport via proton symport, reversible (periplasm)
   D-Galacturonate [periplasm] + H+ [periplasm] <-> D-Galacturonate [cytosol] + H+ [cytosol]
   Genes: WP_038531547.1

26. D-glucose transport in via proton symport (periplasm)
   D-Glucose [periplasm] + H+ [periplasm] -> D-Glucose [cytosol] + H+ [cytosol]
   Genes: WP_038528193.1

27. D-glucuronate transport via proton symport, reversible (periplasm)
   D-Glucuronate [periplasm] + H+ [periplasm] <-> D-Glucuronate [cytosol] + H+ [cytosol]
   Genes: WP_038531547.1

28. L-glutamate transport via proton symport, reversible (periplasm)
   L-Glutamate [periplasm] + H+ [periplasm] <-> L-Glutamate [cytosol] + H+ [cytosol]
   Genes: WP_038529559.1

29. Glycerol-3-phosphate : phosphate antiporter (periplasm)
   Phosphate [cytosol] + Glycerol 3-phosphate [periplasm] -> Glycerol 3-phosphate [cytosol] + Phosphate [periplasm]

30. Glycerol transport via channel (periplasm)
   Glycerol [cytosol] <-> Glycerol [periplasm]
   Genes: none (spontaneous)

31. Glutathione export via ABC system (cytoplasm to periplasm)
   ATP [cytosol] + Reduced glutathione [cytosol] + H2O [cytosol] -> ADP [cytosol] + H+ [cytosol] + Phosphate [cytosol] + Reduced glutathione [periplasm]
   Genes: WP_038529226.1

32. H2O transport via diffusion (periplasm)
   H2O [periplasm] <-> H2O [cytosol]
   Genes: WP_038527035.1 (can also be spontaneous)

33. Hypoxanthine transport (periplasm)
   Hypoxanthine [periplasm] <-> Hypoxanthine [cytosol]

34. Na+/myo-inositol symporter (periplasm)
   Myo-Inositol [periplasm] + Sodium [periplasm] -> Myo-Inositol [cytosol] + Sodium [cytosol]
   Genes: WP_038528072.1

35. KDO(2)-lipid IV A transport via ABC system (periplasm)
   ATP [cytosol] + H2O [cytosol] + KDO(2)-lipid IV(A) [cytosol] -> ADP [cytosol] + H+ [cytosol] + Phosphate [cytosol] + KDO(2)-lipid IV(A) [periplasm]
   Genes: WP_038527894.1 or WP_038531627.1

36. L-alanyl-D-glutamate transport in via proton symport (periplasm)
   L-alanine-D-glutamate [periplasm] + H+ [periplasm] -> L-alanine-D-glutamate [cytosol] + H+ [cytosol]
   Genes: WP_038531943.1

37. Lactose transport via proton aniport (periplasm)
   Lactose [cytosol] + H+ [periplasm] -> H+ [cytosol] + Lactose [periplasm]
   Genes: WP_038528610.1

38. L-lysine transport out via proton antiport (cytoplasm to periplasm)
   L-Lysine [cytosol] + H+ [periplasm] -> H+ [cytosol] + L-Lysine [periplasm]

39. Methanol reversible transport via diffusion (periplasm)
   Methanol [periplasm] <-> Methanol [cytosol]
   Genes: none (spontaneous)

40. Manganese (Mn+2) transport in via proton symport (periplasm)
   H+ [periplasm] + Mn2+ [periplasm] -> H+ [cytosol] + Mn2+ [cytosol]

41. Methanesulfonate transport via ABC system (periplasm)
   ATP [cytosol] + H2O [cytosol] + Methanesulfonate [periplasm] -> ADP [cytosol] + H+ [cytosol] + Methanesulfonate [cytosol] + Phosphate [cytosol]

42. Nitrogen exchange, diffusion (periplasm)
   Nitrogen [periplasm] <-> Nitrogen [cytosol]

43. Nickel transport out via antiport (periplasm)
   Nickel [cytosol] + H+ [periplasm] + Potassium [periplasm] -> H+ [cytosol] + Potassium [cytosol] + Nickel [periplasm]

44. Nitrate transport in via proton symport (periplasm)
   H+ [periplasm] + Nitrate [periplasm] -> H+ [cytosol] + Nitrate [cytosol]

45. Oxalate:Formate antiporter (periplasm)
   Formate [cytosol] + Oxalate [periplasm] <-> Oxalate [cytosol] + Formate [periplasm]

46. Phosphatidate transport via ABC system (n-C12:0, periplasm)
   ATP [cytosol] + H2O [cytosol] + 1,2-didodecanoyl-sn-glycerol 3-phosphate [cytosol] -> ADP [cytosol] + H+ [cytosol] + Phosphate [cytosol] + 1,2-didodecanoyl-sn-glycerol 3-phosphate [periplasm]
   Genes: WP_038527894.1 or WP_038531627.1

47. Phosphatidate transport via ABC system (n-C14:0, periplasm)
   ATP [cytosol] + H2O [cytosol] + 1,2-ditetradecanoyl-sn-glycerol 3-phosphate [cytosol] -> ADP [cytosol] + H+ [cytosol] + Phosphate [cytosol] + 1,2-ditetradecanoyl-sn-glycerol 3-phosphate [periplasm]
   Genes: WP_038527894.1 or WP_038531627.1

48. Phosphatidate transport via ABC system (n-C14:1, periplasm)
   ATP [cytosol] + H2O [cytosol] + 1,2-ditetradec-7-enoyl-sn-glycerol 3-phosphate [cytosol] -> ADP [cytosol] + H+ [cytosol] + Phosphate [cytosol] + 1,2-ditetradec-7-enoyl-sn-glycerol 3-phosphate [periplasm]
   Genes: WP_038527894.1 or WP_038531627.1

49. Phosphatidate transport via ABC system (n-C16:0, periplasm)
   ATP [cytosol] + H2O [cytosol] + 1,2-dihexadecanoyl-sn-glycerol 3-phosphate [cytosol] -> ADP [cytosol] + H+ [cytosol] + Phosphate [cytosol] + 1,2-dihexadecanoyl-sn-glycerol 3-phosphate [periplasm]
   Genes: WP_038527894.1 or WP_038531627.1

50. Phosphatidate transport via ABC system (n-C16:1, periplasm)
   ATP [cytosol] + H2O [cytosol] + 1,2-dihexadec-9-enoyl-sn-glycerol 3-phosphate [cytosol] -> ADP [cytosol] + H+ [cytosol] + Phosphate [cytosol] + 1,2-dihexadec-9-enoyl-sn-glycerol 3-phosphate [periplasm]
   Genes: WP_038527894.1 or WP_038531627.1

51. Phosphatidate transport via ABC system (n-C18:0, periplasm)
   ATP [cytosol] + H2O [cytosol] + 1,2-dioctadecanoyl-sn-glycerol 3-phosphate [cytosol] -> ADP [cytosol] + H+ [cytosol] + Phosphate [cytosol] + 1,2-dioctadecanoyl-sn-glycerol 3-phosphate [periplasm]
   Genes: WP_038527894.1 or WP_038531627.1

52. Phosphatidate transport via ABC system (n-C18:1, periplasm)
   ATP [cytosol] + H2O [cytosol] + 1,2-dioctadec-11-enoyl-sn-glycerol 3-phosphate [cytosol] -> ADP [cytosol] + H+ [cytosol] + Phosphate [cytosol] + 1,2-dioctadec-11-enoyl-sn-glycerol 3-phosphate [periplasm]
   Genes: WP_038527894.1 or WP_038531627.1

53. Phosphatidylethanolamine transport via ABC system (n-C12:0, periplasm)
   ATP [cytosol] + H2O [cytosol] + Phosphatidylethanolamine (didodecanoyl, n-C12:0) [cytosol] -> ADP [cytosol] + H+ [cytosol] + Phosphate [cytosol] + Phosphatidylethanolamine (didodecanoyl, n-C12:0) [periplasm]
   Genes: WP_038527894.1 or WP_038531627.1

54. Phosphatidylethanolamine transport via ABC system (n-C14:0, periplasm)
   ATP [cytosol] + H2O [cytosol] + Phosphatidylethanolamine (ditetradecanoyl, n-C14:0) [cytosol] -> ADP [cytosol] + H+ [cytosol] + Phosphate [cytosol] + Phosphatidylethanolamine (ditetradecanoyl, n-C14:0) [periplasm]
   Genes: WP_038527894.1 or WP_038531627.1

55. Phosphatidylethanolamine transport via ABC system (n-C14:1, periplasm)
   ATP [cytosol] + H2O [cytosol] + Phosphatidylethanolamine (ditetradec-7-enoyl, n-C14:1) [cytosol] -> ADP [cytosol] + H+ [cytosol] + Phosphate [cytosol] + Phosphatidylethanolamine (ditetradec-7-enoyl, n-C14:1) [periplasm]
   Genes: WP_038527894.1 or WP_038531627.1

56. Phosphatidylethanolamine transport via ABC system (n-C16:0, periplasm)
   ATP [cytosol] + H2O [cytosol] + Phosphatidylethanolamine (dihexadecanoyl, n-C16:0) [cytosol] -> ADP [cytosol] + H+ [cytosol] + Phosphate [cytosol] + Phosphatidylethanolamine (dihexadecanoyl, n-C16:0) [periplasm]
   Genes: WP_038527894.1 or WP_038531627.1

57. Phosphatidylethanolamine transport via ABC system (n-C16:1, periplasm)
   ATP [cytosol] + H2O [cytosol] + Phosphatidylethanolamine (dihexadec-9enoyl, n-C16:1) [cytosol] -> ADP [cytosol] + H+ [cytosol] + Phosphate [cytosol] + Phosphatidylethanolamine (dihexadec-9enoyl, n-C16:1) [periplasm]
   Genes: WP_038527894.1 or WP_038531627.1

58. Phosphatidylethanolamine transport via ABC system (n-C18:0, periplasm)
   ATP [cytosol] + H2O [cytosol] + Phosphatidylethanolamine (dioctadecanoyl, n-C18:0) [cytosol] -> ADP [cytosol] + H+ [cytosol] + Phosphate [cytosol] + Phosphatidylethanolamine (dioctadecanoyl, n-C18:0) [periplasm]
   Genes: WP_038527894.1 or WP_038531627.1

59. Phosphatidylethanolamine transport via ABC system (n-C18:1, periplasm)
   ATP [cytosol] + H2O [cytosol] + Phosphatidylethanolamine (dioctadec-11-enoyl, n-C18:1) [cytosol] -> ADP [cytosol] + H+ [cytosol] + Phosphate [cytosol] + Phosphatidylethanolamine (dioctadec-11-enoyl, n-C18:1) [periplasm]
   Genes: WP_038527894.1 or WP_038531627.1

60. Phosphatidylglycerol transport via ABC system (n-C12:0, periplasm)
   ATP [cytosol] + H2O [cytosol] + Phosphatidylglycerol (didodecanoyl, n-C12:0) [cytosol] -> ADP [cytosol] + H+ [cytosol] + Phosphate [cytosol] + Phosphatidylglycerol (didodecanoyl, n-C12:0) [periplasm]
   Genes: WP_038527894.1 or WP_038531627.1

61. Phosphatidylglycerol transport via ABC system (n-C14:0, periplasm)
   ATP [cytosol] + H2O [cytosol] + Phosphatidylglycerol (ditetradecanoyl, n-C14:0) [cytosol] -> ADP [cytosol] + H+ [cytosol] + Phosphate [cytosol] + Phosphatidylglycerol (ditetradecanoyl, n-C14:0) [periplasm]
   Genes: WP_038527894.1 or WP_038531627.1

62. Phosphatidylglycerol transport via ABC system (n-C14:1, periplasm)
   ATP [cytosol] + H2O [cytosol] + Phosphatidylglycerol (ditetradec-7-enoyl, n-C14:1) [cytosol] -> ADP [cytosol] + H+ [cytosol] + Phosphate [cytosol] + Phosphatidylglycerol (ditetradec-7-enoyl, n-C14:1) [periplasm]
   Genes: WP_038527894.1 or WP_038531627.1

63. Phosphatidylglycerol transport via ABC system (n-C16:0, periplasm)
   ATP [cytosol] + H2O [cytosol] + Phosphatidylglycerol (dihexadecanoyl, n-C16:0) [cytosol] -> ADP [cytosol] + H+ [cytosol] + Phosphate [cytosol] + Phosphatidylglycerol (dihexadecanoyl, n-C16:0) [periplasm]
   Genes: WP_038527894.1 or WP_038531627.1

64. Phosphatidylglycerol transport via ABC system (n-C16:1, periplasm)
   ATP [cytosol] + H2O [cytosol] + Phosphatidylglycerol (dihexadec-9-enoyl, n-C16:1) [cytosol] -> ADP [cytosol] + H+ [cytosol] + Phosphate [cytosol] + Phosphatidylglycerol (dihexadec-9-enoyl, n-C16:1) [periplasm]
   Genes: WP_038527894.1 or WP_038531627.1

65. Phosphatidylglycerol transport via ABC system (n-C18:0, periplasm)
   ATP [cytosol] + H2O [cytosol] + Phosphatidylglycerol (dioctadecanoyl, n-C18:0) [cytosol] -> ADP [cytosol] + H+ [cytosol] + Phosphate [cytosol] + Phosphatidylglycerol (dioctadecanoyl, n-C18:0) [periplasm]
   Genes: WP_038527894.1 or WP_038531627.1

66. Phosphatidylglycerol transport via ABC system (n-C18:1, periplasm)
   ATP [cytosol] + H2O [cytosol] + Phosphatidylglycerol (dioctadec-11-enoyl, n-C18:1) [cytosol] -> ADP [cytosol] + H+ [cytosol] + Phosphate [cytosol] + Phosphatidylglycerol (dioctadec-11-enoyl, n-C18:1) [periplasm]
   Genes: WP_038527894.1 or WP_038531627.1

67. Phosphatidylglycerophosphate transport via ABC system (n-C12:0, periplasm)
   ATP [cytosol] + H2O [cytosol] + Phosphatidylglycerophosphate (didodecanoyl, n-C12:0) [cytosol] -> ADP [cytosol] + H+ [cytosol] + Phosphate [cytosol] + Phosphatidylglycerophosphate (didodecanoyl, n-C12:0) [periplasm]
   Genes: WP_038527894.1 or WP_038531627.1

68. Phosphatidylglycerophosphate transport via ABC system (n-C14:0, periplasm)
   ATP [cytosol] + H2O [cytosol] + Phosphatidylglycerophosphate (ditetradecanoyl, n-C14:0) [cytosol] -> ADP [cytosol] + H+ [cytosol] + Phosphate [cytosol] + Phosphatidylglycerophosphate (ditetradecanoyl, n-C14:0) [periplasm]
   Genes: WP_038527894.1 or WP_038531627.1

69. Phosphatidylglycerophosphate transport via ABC system (n-C14:1, periplasm)
   ATP [cytosol] + H2O [cytosol] + Phosphatidylglycerophosphate (ditetradec-7-enoyl, n-C14:1) [cytosol] -> ADP [cytosol] + H+ [cytosol] + Phosphate [cytosol] + Phosphatidylglycerophosphate (ditetradec-7-enoyl, n-C14:1) [periplasm]
   Genes: WP_038527894.1 or WP_038531627.1

70. Phosphatidylglycerophosphate transport via ABC system (n-C16:1, periplasm)
   ATP [cytosol] + H2O [cytosol] + Phosphatidylglycerophosphate (dihexadec-9-enoyl, n-C16:1) [cytosol] -> ADP [cytosol] + H+ [cytosol] + Phosphate [cytosol] + Phosphatidylglycerophosphate (dihexadec-9-enoyl, n-C16:1) [periplasm]
   Genes: WP_038527894.1 or WP_038531627.1

71. Phosphatidylglycerophosphate transport via ABC system (n-C18:0, periplasm)
   ATP [cytosol] + H2O [cytosol] + Phosphatidylglycerophosphate (dioctadecanoyl, n-C18:0) [cytosol] -> ADP [cytosol] + H+ [cytosol] + Phosphate [cytosol] + Phosphatidylglycerophosphate (dioctadecanoyl, n-C18:0) [periplasm]
   Genes: WP_038527894.1 or WP_038531627.1

72. Phosphatidylglycerophosphate transport via ABC system (n-C18:1, periplasm)
   ATP [cytosol] + H2O [cytosol] + Phosphatidylglycerophosphate (dioctadec-11-enoyl, n-C18:1) [cytosol] -> ADP [cytosol] + H+ [cytosol] + Phosphate [cytosol] + Phosphatidylglycerophosphate (dioctadec-11-enoyl, n-C18:1) [periplasm]
   Genes: WP_038527894.1 or WP_038531627.1

73. Inorganic diphosphatase (one proton translocation) (periplasm), EC 3.6.1.1
   H2O [cytosol] + Diphosphate [cytosol] -> 2 Phosphate [cytosol] + H+ [periplasm]
   Genes: WP_051774428.1

74. Na+/Propionate symporter (periplasm)
   Sodium [periplasm] + Propionate (n-C3:0) [periplasm] -> Sodium [cytosol] + Propionate (n-C3:0) [cytosol]
   Genes: WP_084817508.1

75. Propanol transport in via proton symport (periplasm)
   H+ [periplasm] + 1-Propanol [periplasm] -> H+ [cytosol] + 1-Propanol [cytosol]

76. Na+/Proline-L symporter (periplasm)
   Sodium [periplasm] + L-Proline [periplasm] -> Sodium [cytosol] + L-Proline [cytosol]
   Genes: WP_084817508.1

77. Salmochelin S4 transport via ABC system periplasm
   ATP [cytosol] + H2O [cytosol] + Salmochelin-S4 [cytosol] -> ADP [cytosol] + H+ [cytosol] + Phosphate [cytosol] + Salmochelin-S4 [periplasm]
   Genes: WP_038529226.1

78. Taurine transport via ABC system (periplasm), EC 3.6.3.36
   ATP [cytosol] + H2O [cytosol] + Taurine [periplasm] -> ADP [cytosol] + H+ [cytosol] + Phosphate [cytosol] + Taurine [cytosol]

79. UHBZ1t LPAREN pp RPAREN
   H+ [periplasm] + 4-Hydroxybenzoate [periplasm] <-> 4-Hydroxybenzoate [cytosol] + H+ [cytosol]

80. D-xylose transport in via proton symport (periplasm)
   H+ [periplasm] + D-Xylose [periplasm] -> H+ [cytosol] + D-Xylose [cytosol]
   Genes: WP_038525934.1 or WP_038528193.1

81. L-arabinose transport via proton symport (periplasm)
   L-Arabinose [periplasm] + H+ [periplasm] <-> L-Arabinose [cytosol] + H+ [cytosol]

82. L-arabinose transport via proton antiport (periplasm)
   L-Arabinose [cytosol] + H+ [periplasm] -> H+ [cytosol] + L-Arabinose [periplasm]
   Genes: WP_038528610.1

83. Arsenate reversible transport via symport (periplasm)
   H+ [periplasm] + Arsenate [periplasm] <-> Arsenate [cytosol] + H+ [cytosol]

84. Arsenate transporter via sodium antiport (periplasm)
   Arsenate [cytosol] + Sodium [periplasm] -> Sodium [cytosol] + Arsenate [periplasm]
   Genes: WP_038529241.1

85. D-arabinose transport via proton symport (periplasm)
   H+ [periplasm] + D Arabinose [periplasm] -> H+ [cytosol] + D Arabinose [cytosol]

86. D-arabinose transport via proton antiport (periplasm)
   H+ [periplasm] + D Arabinose [cytosol] -> H+ [cytosol] + D Arabinose [periplasm]
   Genes: WP_038528610.1 or WP_084817467.1

87. Indole transport via proton symport, irreversible (periplasm)
   H+ [cytosol] + Indole [cytosol] -> H+ [periplasm] + Indole [periplasm]
   Genes: WP_038530639.1 or (WP_038530639.1 and WP_038530641.1) or (WP_038530639.1 and WP_038530641.1 and WP_038530910.1)

88. Indole transport via proton symport, reversible (periplasm)
   H+ [periplasm] + Indole [periplasm] <-> H+ [cytosol] + Indole [cytosol]

89. Melibiose transport in via symport (periplasm)
   H+ [periplasm] + Melibiose [periplasm] -> H+ [cytosol] + Melibiose [cytosol]
   Genes: WP_038529850.1

90. Melibiose transport in via antiport (periplasm)
   Melibiose [cytosol] + H+ [periplasm] -> H+ [cytosol] + Melibiose [periplasm]
   Genes: WP_038528610.1

Genes: WP_038528610.1, WP_038529241.1, WP_038529559.1, WP_038529226.1, WP_084817467.1, WP_038532082.1, WP_038533475.1, WP_051774905.1, WP_038531547.1, WP_038528193.1, WP_038527035.1, WP_038530639.1, WP_038530641.1, WP_038530910.1, WP_038528072.1, WP_038527894.1, WP_038531627.1, WP_038531943.1, WP_038529850.1, WP_051774428.1, WP_084817508.1, WP_038525934.1

Subsystem: Transport, Inner Membrane